Amino acids and related molecules in Thermoanaerobaculum aquaticum MP 01
Subsystem of EMBL GEMs Thermoanaerobaculum aquaticum MP 01, a genome-scale metabolic model of Thermoanaerobaculum aquaticum MP 01. It holds 10 reactions and 8 genes.
The model file names no subsystems; reactions are grouped by the subsystem or pathway that their identifiers have in BiGG, VMH, KEGG or MetaCyc, so a group may be only a fragment of its pathway.

1. Arginase (ARGN_1), EC 3.5.3.1
   L-Arginine + H2O → Urea + L Ornithine  (cytosol)
   Genes: WP_038049890.1

2. Ornithine carbamoyltransferase (OCBT_1), EC 2.1.3.3
   Carbamoyl phosphate + L Ornithine ⇌ L-Citrulline + H+ + Phosphate  (cytosol)
   Genes: WP_038050210.1

3. Ornithine transaminase (ORNTA_1), EC 2.6.1.13
   2-Oxoglutarate + L Ornithine → L-Glutamate + L-Glutamate 5-semialdehyde  (cytosol)
   Genes: WP_038048569.1

4. Histidinol phosphate transaminase (HSTPTr), EC 2.6.1.9
   L-Glutamate + 3-(Imidazol-4-yl)-2-oxopropyl phosphate → 2-Oxoglutarate + H+ + L-Histidinol phosphate  (cytosol)
   Genes: WP_038048813.1

5. Imidazole glycerol 3 phosphate synthase (IG3PS_1), EC 2.4.2.-, 4.1.3.-, 4.3.2.
   L-Glutamine + 5-[(5-phospho-1-deoxyribulos-1-ylamino)methylideneamino]-1-(5-phosphoribosyl)imidazole-4-carboxamide → 5-Amino-1-(5-Phospho-D-ribosyl)imidazole-4-carboxamide + D-erythro-1-(Imidazol-4-yl)glycerol 3-phosphate + L-Glutamate + 2 H+  (cytosol)
   Genes: WP_038050451.1

6. Imidazolonepropionase (IZPN_1), EC 3.5.2, 3.5.2.7
   H2O + 4-Imidazolone-5-propanoate → N-Formimidoyl-L-glutamate  (cytosol)
   Genes: WP_038046384.1

7. Methylmalonate semialdehyde dehydrogenase  acylating (MMSDHir)
   CoA + NAD+ + S Methylmalonate semialdehyde → CO2 + NADH + Propanoyl-CoA  (cytosol)

8. Phosphoribosyl AMP cyclohydrolase (PRAMPC_1), EC 3.5.4.19
   H+ + H2O + 1-(5-Phosphoribosyl)-AMP → 1-(5-Phosphoribosyl)-5-[(5-phosphoribosylamino)methylideneamino]imidazole-4-carboxamide  (cytosol)
   Genes: WP_038050463.1

9. O succinylhomoserine lyase  methanethiol (SHSL3), EC 4.2.99.9
   O-Succinyl-L-homoserine + Methanethiol → H+ + L-Methionine + Succinate  (cytosol)

10. Tryptophanase  L cysteine (TRPAS1), EC 4.4.1.1, 4.4.1.28, 4.4.1.8
   L-Cysteine + H2O → H+ + Hydrogen sulfide + Ammonium + Pyruvate  (cytosol)
   Genes: WP_038049897.1

Genes: WP_038049890.1, WP_038048813.1, WP_038050451.1, WP_038046384.1, WP_038050210.1, WP_038048569.1, WP_038050463.1, WP_038049897.1